Organism: Cuculus canorus. Proteins placed by automatic annotation (unreviewed entries).

Sub-pathway: S-adenosylmethioninamine from S-adenosyl-L-methionine
Step 1 of 1: adenosylmethionine decarboxylase (EC 4.1.1.50). Genes: N303_04578 (A0A091GY92)
  S-adenosyl-L-methionine + H(+) = S-adenosyl 3-(methylsulfanyl)propylamine + CO2 [RHEA:15981]

Pathway: S-adenosylmethioninamine biosynthesis (amine and polyamine biosynthesis) in Cuculus canorus.
